Quorum sensing - Deinococcus psychrotolerans
KEGG pathway dph02024
Organism: Deinococcus psychrotolerans (Prokaryotes > Bacteria > Deinococcota > Deinococcus)
The steps and any description are KEGG's general ones. This genome's genes are matched to them by orthology.
Class: Cellular Processes > Cellular community - prokaryotes

Quorum sensing (QS) is a regulatory system that allows bacteria to share information about cell density and adjust gene expression accordingly. All QS bacteria produce and release chemical signal molecules called autoinducers (AIs) that increase in concentration as a function of cell density. The most commonly studied AIs belong to one of the following three categories: acylated homoserine lactones, also referred to as AI-1, used by Gram-negative bacteria; peptide signals, used by Gram-positive bacteria; and AI-2, used by both Gram-negative and Gram-positive bacteria. QS can be divided into at least 4 steps: production of AIs by the bacterial cell; release of AIs, either actively or passively, into the surrounding environment; recognition of AIs by specific receptors; and leading to changes in gene regulation once they exceed a threshold concentration. The processes controlled by QS include virulence, competence, conjugation, antibiotic production, motility, sporulation, and biofilm formation.

Interactions and regulation (reference wiring, genes placed by orthology):
- EHF33_02535 [luxS] is linked to R-THMF (relation type not given).

Genes:
- EHF33_03945: 3-deoxy-7-phosphoheptulonate synthase [K01626; EC 2.5.1.54]
- EHF33_05980: 3-deoxy-7-phosphoheptulonate synthase [K01626; EC 2.5.1.54]
- trpE (EHF33_05235): anthranilate synthase component I [K01657; EC 4.1.3.27]
- EHF33_05220: aminodeoxychorismate\/anthranilate synthase component II [K01658; EC 4.1.3.27]
- EHF33_10830: long-chain fatty acid--CoA ligase [K01897; EC 6.2.1.3]
- EHF33_02985: ABC transporter ATP-binding protein [K01995]
- EHF33_06015: ABC transporter ATP-binding protein [K01995]
- EHF33_07815: ABC transporter ATP-binding protein [K01995]
- EHF33_10375: ATP-binding cassette domain-containing protein [K01995]
- EHF33_17800: ABC transporter ATP-binding protein [K01995]
- EHF33_18450: ABC transporter ATP-binding protein [K01995]
- EHF33_18920: ABC transporter ATP-binding protein [K01995]
- EHF33_18940: ABC transporter ATP-binding protein [K01995]
- EHF33_02980: ABC transporter ATP-binding protein [K01996]
- EHF33_06020: ABC transporter ATP-binding protein [K01996]
- EHF33_07825: ABC transporter ATP-binding protein [K01996]
- EHF33_10370: ABC transporter ATP-binding protein [K01996]
- EHF33_17795: ABC transporter ATP-binding protein [K01996]
- EHF33_18455: ABC transporter ATP-binding protein [K01996]
- EHF33_18915: ABC transporter ATP-binding protein [K01996]
- EHF33_18935: ABC transporter ATP-binding protein [K01996]
- EHF33_02995: branched-chain amino acid ABC transporter permease [K01997]
- EHF33_06005: branched-chain amino acid ABC transporter permease [K01997]
- EHF33_07805: branched-chain amino acid ABC transporter permease [K01997]
- EHF33_10380: branched-chain amino acid ABC transporter permease [K01997]
- EHF33_17810: branched-chain amino acid ABC transporter permease [K01997]
- EHF33_18460: branched-chain amino acid ABC transporter permease [K01997]
- EHF33_18905: branched-chain amino acid ABC transporter permease [K01997]
- EHF33_18950: branched-chain amino acid ABC transporter permease [K01997]
- EHF33_02990: branched-chain amino acid ABC transporter permease [K01998]
- EHF33_06010: branched-chain amino acid ABC transporter permease [K01998]
- EHF33_07810: branched-chain amino acid ABC transporter permease [K01998]
- EHF33_17805: branched-chain amino acid ABC transporter permease [K01998]
- EHF33_18465: branched-chain amino acid ABC transporter permease [K01998]
- EHF33_18900: branched-chain amino acid ABC transporter permease [K01998]
- EHF33_18945: branched-chain amino acid ABC transporter permease [K01998]
- EHF33_03000: branched-chain amino acid ABC transporter substrate-binding protein [K01999]
- EHF33_03085: branched-chain amino acid ABC transporter substrate-binding protein [K01999]
- EHF33_03730: ethanolamine utilization protein EutJ [K01999]
- EHF33_04165: branched-chain amino acid ABC transporter substrate-binding protein [K01999]
- EHF33_07800: branched-chain amino acid ABC transporter substrate-binding protein [K01999]
- EHF33_08260: branched-chain amino acid ABC transporter substrate-binding protein [K01999]
- EHF33_10385: ABC transporter substrate-binding protein [K01999]
- EHF33_17815: amino acid ABC transporter substrate-binding protein [K01999]
- EHF33_17820: branched-chain amino acid ABC transporter substrate-binding protein [K01999]
- EHF33_18470: amino acid ABC transporter substrate-binding protein [K01999]
- EHF33_18910: ABC transporter substrate-binding protein [K01999]
- EHF33_18960: ABC transporter substrate-binding protein [K01999]
- EHF33_07225: ABC transporter ATP-binding protein [K02031]
- EHF33_17610: ATP-binding cassette domain-containing protein [K02031]
- EHF33_18395: ABC transporter ATP-binding protein [K02031]
- EHF33_19620: ABC transporter ATP-binding protein [K02031]
- EHF33_07230: dipeptide ABC transporter ATP-binding protein [K02032]
- EHF33_17615: ABC transporter ATP-binding protein [K02032]
- EHF33_18400: ATP-binding cassette domain-containing protein [K02032]
- EHF33_19625: ATP-binding cassette domain-containing protein [K02032]
- EHF33_02970: ABC transporter permease [K02033]
- EHF33_04065: ABC transporter permease [K02033]
- EHF33_05610: ABC transporter permease [K02033]
- EHF33_07215: ABC transporter permease [K02033]
- EHF33_10165: ABC transporter permease [K02033]
- EHF33_17140: ABC transporter permease [K02033]
- EHF33_17605: ABC transporter permease [K02033]
- EHF33_17655: ABC transporter permease [K02033]
- EHF33_18385: ABC transporter permease [K02033]
- EHF33_18495: ABC transporter permease [K02033]
- EHF33_18605: ABC transporter permease [K02033]
- EHF33_18650: ABC transporter permease [K02033]
- EHF33_18700: ABC transporter permease [K02033]
- EHF33_18785: ABC transporter permease [K02033]
- EHF33_19035: ABC transporter permease [K02033]
- EHF33_19595: ABC transporter permease [K02033]
- EHF33_02965: ABC transporter permease [K02034]
- EHF33_04060: ABC transporter permease [K02034]
- EHF33_05615: ABC transporter permease [K02034]
- EHF33_07220: ABC transporter permease [K02034]
- EHF33_10170: ABC transporter permease [K02034]
- EHF33_17145: ABC transporter permease [K02034]
- EHF33_17650: ABC transporter permease [K02034]
- EHF33_18390: ABC transporter permease [K02034]
- EHF33_18490: ABC transporter permease [K02034]
- EHF33_18600: ABC transporter permease [K02034]
- EHF33_18655: ABC transporter permease [K02034]
- EHF33_18695: ABC transporter permease [K02034]
- EHF33_18715: ABC transporter permease [K02034]
- EHF33_18780: ABC transporter permease [K02034]
- EHF33_19030: ABC transporter permease [K02034]
- EHF33_19600: ABC transporter permease [K02034]
- EHF33_01565: ABC transporter substrate-binding protein [K02035]
- EHF33_02975: ABC transporter substrate-binding protein [K02035]
- EHF33_04070: ABC transporter substrate-binding protein [K02035]
- EHF33_05605: ABC transporter substrate-binding protein [K02035]
- EHF33_07210: ABC transporter substrate-binding protein [K02035]
- EHF33_10160: peptide ABC transporter substrate-binding protein [K02035]
- EHF33_17645: hypothetical protein [K02035]
- EHF33_17675: ABC transporter substrate-binding protein [K02035]
- EHF33_18380: ABC transporter substrate-binding protein [K02035]
- EHF33_18500: ABC transporter substrate-binding protein [K02035]
- EHF33_18610: ABC transporter substrate-binding protein [K02035]
- EHF33_18645: peptide ABC transporter substrate-binding protein [K02035]
- EHF33_18675: ABC transporter substrate-binding protein [K02035]
- EHF33_18685: ABC transporter substrate-binding protein [K02035]
- EHF33_18705: peptide ABC transporter substrate-binding protein [K02035]
- EHF33_18790: ABC transporter substrate-binding protein [K02035]
- EHF33_19040: hypothetical protein [K02035]
- EHF33_19120: peptide ABC transporter substrate-binding protein [K02035]
- EHF33_19590: ABC transporter substrate-binding protein [K02035]
- secA (EHF33_13240): preprotein translocase subunit SecA [K03070; EC 7.4.2.8]
- secE (EHF33_02115): preprotein translocase subunit SecE [K03073]
- secG (EHF33_07205): preprotein translocase subunit SecG [K03075]
- secY (EHF33_08580): preprotein translocase subunit SecY [K03076]
- ffh (EHF33_03320): signal recognition particle protein [K03106; EC 3.6.5.4]
- ftsY (EHF33_00385): fused signal recognition particle receptor [K03110]
- EHF33_02535: S-ribosylhomocysteine lyase [K07173; EC 4.4.1.21]
- EHF33_19240: autoinducer-2 kinase [K11216; EC 2.7.1.189]
- secD (EHF33_07870): SecD/SecF fusion protein [K12257]
- EHF33_03590: serine protease [K14645; EC 3.4.21.-]
